Organism: Naegleria gruberi. Proteins placed by automatic annotation (unreviewed entries).

Sub-pathway: L-serine from 3-phospho-D-glycerate
Step 2 of 3: phosphoserine transaminase (EC 2.6.1.52). Genes: NAEGRDRAFT_80405 (D2VL37)
  O-phospho-L-serine + 2-oxoglutarate = 3-phosphooxypyruvate + L-glutamate [RHEA:14329]
  4-(phosphooxy)-L-threonine + 2-oxoglutarate = (R)-3-hydroxy-2-oxo-4-phosphooxybutanoate + L-glutamate [RHEA:16573]

Pathway: L-serine biosynthesis (amino-acid biosynthesis) in Naegleria gruberi.
